Organism: Chrysolophus pictus. Proteins placed by automatic annotation (unreviewed entries).

Member: diphthine--ammonia ligase (EC 6.3.1.14). Genes: ENSCPIG00010011125.1 (A0A8C3LV73)
  diphthine-[translation elongation factor 2] + NH4(+) + ATP = diphthamide-[translation elongation factor 2] + AMP + diphosphate + H(+) [RHEA:19753]
Member: 2-(3-amino-3-carboxypropyl)histidine synthase (EC 2.5.1.108). Genes: ENSCPIG00010013361.1 (A0A8C3LX86)
  L-histidyl-[translation elongation factor 2] + S-adenosyl-L-methionine = 2-[(3S)-amino-3-carboxypropyl]-L-histidyl-[translation elongation factor 2] + S-methyl-5'-thioadenosine + H(+) [RHEA:36783]
Member: diphthine methyl ester synthase (EC 2.1.1.314). Genes: ENSCPIG00010008095.1 (A0A8C3LHH2)
  2-[(3S)-amino-3-carboxypropyl]-L-histidyl-[translation elongation factor 2] + 4 S-adenosyl-L-methionine = diphthine methyl ester-[translation elongation factor 2] + 4 S-adenosyl-L-homocysteine + 3 H(+) [RHEA:42652]
Other members. Genes: ENSCPIG00010014215.1 (A0A8C3M475)

Pathway: peptidyl-diphthamide biosynthesis (protein modification) in Chrysolophus pictus.
